# Predicted complex ARL13B-IFT25-IFT38-IFT70A and others
Organism: Homo sapiens
Complex Portal accession: CPX-26180

Components:
- PRAME (Melanoma antigen preferentially expressed in tumors, UniProt P78395)
- ARL13B (ADP-ribosylation factor-like protein 13B, UniProt Q3SXY8)
- IFT70A (Intraflagellar transport protein 70A, UniProt Q86WT1)
- SLC43A3 (Equilibrative nucleobase transporter 1, UniProt Q8NBI5)
- IFT81 (Intraflagellar transport protein 81 homolog, UniProt Q8WYA0)
- IFT38 (Intraflagellar transport protein 38, UniProt Q96AJ1)
- KIF2C (Kinesin-like protein KIF2C, UniProt Q99661)
- IFT25 (Intraflagellar transport protein 25 homolog, UniProt Q9Y547)

Evidence: machine learning method evidence used in automatic assertion (ECO:0008004)